# Fructose and mannose metabolism - Sphingobacterium paramultivorum
KEGG pathway spay00051
Organism: Sphingobacterium paramultivorum (Prokaryotes > Bacteria > Bacteroidota > Sphingobacterium)
Genes are placed on KEGG's reference pathway by orthology. The organism may not use every step.
Only part of this genome's gene assignments is listed here.
Class: Metabolism > Carbohydrate metabolism

## Reactions
- GDP-mannose => GDP-4-dehydro-6-deoxy-D-mannose. GDP-mannose <=> GDP-4-dehydro-6-deoxy-D-mannose + H2O (R00888, EC 4.2.1.47). Catalysed by GDPmannose 4,6-dehydratase: gmd (HS960_18115).
- alpha-D-Glucose <=> D-Fructose (R00878, EC 5.3.1.5). Catalysed by xylose isomerase: xylA (HS960_26040).
